S-methyl-5'-thioadenosine degradation II

Organism: Ostreococcus lucimarinus
Source: OlucimarinusCyc enzyme list, placed on PMN pathways by enzyme name (computationally predicted pathway/genome database)

Steps:
1. S-methyl-5'-thioadenosine + phosphate => adenine + S-methyl-5-thio-α-D-ribose 1-phosphate (EC 2.4.2.28; 5-METHYLTHIOADENOSINE-PHOSPHORYLASE-RXN)
   enzyme: S-methyl-5'-thioadenosine phosphorylase, encoded by EUGENE.1000010255

Genes (1): EUGENE.1000010255

Identifier: PWY-6756
Synonyms: methylthioadenosine degradation II
Pathway class: S-methyl-5'-thioadenosine Degradation
Evidence in the reference record: computational
